Lipoic acid metabolism - Flavisolibacter tropicus
KEGG pathway fla00785
Organism: Flavisolibacter tropicus (Prokaryotes > Bacteria > Bacteroidota > Flavisolibacter)
Derived from the reference map by orthology, which does not show that the pathway is active here.
Class: Metabolism > Metabolism of cofactors and vitamins

Pyruvate oxidation, pyruvate => acetyl-CoA (module M00307, complete in this genome)
1. Pyruvate + Thiamin diphosphate => 2-(alpha-Hydroxyethyl)thiamine diphosphate. Pyruvate + Thiamin diphosphate <=> 2-(alpha-Hydroxyethyl)thiamine diphosphate + CO2 (R00014, EC 1.2.4.1). Catalysed by pyruvate dehydrogenase E1 component subunit alpha: SY85_02850; pyruvate dehydrogenase E1 component subunit beta: SY85_02335.
2. 2-(alpha-Hydroxyethyl)thiamine diphosphate + Enzyme N6-(lipoyl)lysine <=> [Dihydrolipoyllysine-residue acetyltransferase] S-acetyldihydrolipoyllysine + Thiamin diphosphate (R03270, EC 1.2.4.1). Catalysed by pyruvate dehydrogenase E1 component subunit alpha: SY85_02850; pyruvate dehydrogenase E1 component subunit beta: SY85_02335.
3. [Dihydrolipoyllysine-residue acetyltransferase] S-acetyldihydrolipoyllysine => Acetyl-CoA + Enzyme N6-(dihydrolipoyl)lysine. Acetyl-CoA + Enzyme N6-(dihydrolipoyl)lysine <=> CoA + [Dihydrolipoyllysine-residue acetyltransferase] S-acetyldihydrolipoyllysine (R02569, EC 2.3.1.12). Catalysed by pyruvate dehydrogenase E2 component (dihydrolipoyllysine-residue acetyltransferase): SY85_08700.
- Alternative to steps 1-3: Pyruvate => Acetyl-CoA. Pyruvate + CoA + NAD+ <=> Acetyl-CoA + CO2 + NADH + H+ (R00209, EC 1.2.1.104). Catalysed by pyruvate dehydrogenase E1 component subunit alpha: SY85_02850; pyruvate dehydrogenase E1 component subunit beta: SY85_02335; dihydrolipoyl dehydrogenase: SY85_04705; pyruvate dehydrogenase E2 component (dihydrolipoyllysine-residue acetyltransferase): SY85_08700.
4. Enzyme N6-(dihydrolipoyl)lysine <=> Enzyme N6-(lipoyl)lysine. Enzyme N6-(dihydrolipoyl)lysine + NAD+ <=> Enzyme N6-(lipoyl)lysine + NADH + H+ (R07618, EC 1.8.1.4). Catalysed by dihydrolipoyl dehydrogenase: SY85_04705.

Lipoic acid biosynthesis, plants and bacteria, octanoyl-ACP => dihydrolipoyl-E2/H (module M00881, complete in this genome)
1. Octanoyl-[acp] => [Lipoyl-carrier protein E2]-N6-octanoyl-L-lysine. Octanoyl-[acp] + Lipoyl-carrier protein E2 <=> [Lipoyl-carrier protein E2]-N6-octanoyl-L-lysine + Acyl-carrier protein (R12427, EC 2.3.1.181). Catalysed by lipoyl(octanoyl) transferase: SY85_06505.
2. [Lipoyl-carrier protein E2]-N6-octanoyl-L-lysine => Enzyme N6-(dihydrolipoyl)lysine. [Lipoyl-carrier protein E2]-N6-octanoyl-L-lysine + [Fe-S] cluster scaffold protein carrying a [4Fe-4S]2+ cluster + 2 S-Adenosyl-L-methionine + 2 Reduced [2Fe-2S] ferredoxin + 8 H+ <=> Enzyme N6-(dihydrolipoyl)lysine + [Fe-S] cluster scaffold protein + 2 Hydrogen sulfide + 4 Fe2+ + 2 L-Methionine + 2 5'-Deoxyadenosine + 2 Oxidized [2Fe-2S] ferredoxin (R12423, EC 2.8.1.8). Catalysed by lipoyl synthase: SY85_02425.
3. From the substrate of step 1: Octanoyl-[acp] => [Glycine cleavage system H]-N6-octanoyl-L-lysine. Octanoyl-[acp] + Glycine cleavage system H <=> [Glycine cleavage system H]-N6-octanoyl-L-lysine + Acyl-carrier protein (R12428, EC 2.3.1.181). Catalysed by lipoyl(octanoyl) transferase: SY85_06505.
4. [Glycine cleavage system H]-N6-octanoyl-L-lysine => Dihydrolipoylprotein. [Glycine cleavage system H]-N6-octanoyl-L-lysine + [Fe-S] cluster scaffold protein carrying a [4Fe-4S]2+ cluster + 2 S-Adenosyl-L-methionine + 2 Reduced [2Fe-2S] ferredoxin + 8 H+ <=> Dihydrolipoylprotein + [Fe-S] cluster scaffold protein + 2 Hydrogen sulfide + 4 Fe2+ + 2 L-Methionine + 2 5'-Deoxyadenosine + 2 Oxidized [2Fe-2S] ferredoxin (R12424, EC 2.8.1.8). Catalysed by lipoyl synthase: SY85_02425.

Glycine cleavage system (module M00621, complete in this genome)
1. Glycine + Lipoylprotein <=> [Protein]-S8-aminomethyldihydrolipoyllysine + CO2 (R03425, EC 1.4.4.2). Catalysed by glycine cleavage system P protein (glycine dehydrogenase): SY85_06905.
2. [Protein]-S8-aminomethyldihydrolipoyllysine + Tetrahydrofolate <=> Dihydrolipoylprotein + 5,10-Methylenetetrahydrofolate + Ammonia (R04125, EC 2.1.2.10). Catalysed by glycine cleavage system T protein (aminomethyltransferase): SY85_15675.
3. Dihydrolipoylprotein <=> Lipoylprotein. Dihydrolipoylprotein + NAD+ <=> Lipoylprotein + NADH + H+ (R03815, EC 1.8.1.4). Catalysed by dihydrolipoyl dehydrogenase: SY85_04705.
4. From the substrate of step 2: Glycine + Tetrahydrofolate => Ammonia + 5,10-Methylenetetrahydrofolate. Glycine + Tetrahydrofolate + NAD+ <=> 5,10-Methylenetetrahydrofolate + Ammonia + CO2 + NADH + H+ (R01221, EC 1.4.1.27). Catalysed by glycine cleavage system P protein (glycine dehydrogenase): SY85_06905; dihydrolipoyl dehydrogenase: SY85_04705; glycine cleavage system T protein (aminomethyltransferase): SY85_15675; glycine cleavage system H protein: SY85_18735.

Further reactions
- 2-Oxoglutarate + Thiamin diphosphate => 3-Carboxy-1-hydroxypropyl-ThPP. 2-Oxoglutarate + Thiamin diphosphate <=> 3-Carboxy-1-hydroxypropyl-ThPP + CO2 (R00621, EC 1.2.4.2). Catalysed by 2-oxoglutarate dehydrogenase E1 component: SY85_07225.
- 3-Carboxy-1-hydroxypropyl-ThPP + Enzyme N6-(lipoyl)lysine <=> [Dihydrolipoyllysine-residue succinyltransferase] S-succinyldihydrolipoyllysine + Thiamin diphosphate (R03316, EC 1.2.4.2). Catalysed by 2-oxoglutarate dehydrogenase E1 component: SY85_07225.
- Links Thiamin diphosphate + 3-Methyl-2-oxobutanoic acid and 2-Methyl-1-hydroxypropyl-ThPP. 3-Methyl-2-oxobutanoic acid + Thiamin diphosphate <=> 2-Methyl-1-hydroxypropyl-ThPP + CO2 (R07599, EC 1.2.4.4). Catalysed by 2-oxoisovalerate dehydrogenase E1 component: SY85_16640, SY85_21310.
- Links 2-Methyl-1-hydroxypropyl-ThPP + Enzyme N6-(lipoyl)lysine and Thiamin diphosphate + [Dihydrolipoyllysine-residue (2-methylpropanoyl)transferase] S-(2-methylpropanoyl)dihydrolipoyllysine. 2-Methyl-1-hydroxypropyl-ThPP + Enzyme N6-(lipoyl)lysine <=> [Dihydrolipoyllysine-residue (2-methylpropanoyl)transferase] S-(2-methylpropanoyl)dihydrolipoyllysine + Thiamin diphosphate (R07600, EC 1.2.4.4). Catalysed by 2-oxoisovalerate dehydrogenase E1 component: SY85_16640, SY85_21310.
- Links Thiamin diphosphate + 4-Methyl-2-oxopentanoate and 3-Methyl-1-hydroxybutyl-ThPP. 4-Methyl-2-oxopentanoate + Thiamin diphosphate <=> 3-Methyl-1-hydroxybutyl-ThPP + CO2 (R07601, EC 1.2.4.4). Catalysed by 2-oxoisovalerate dehydrogenase E1 component: SY85_16640, SY85_21310.
- Links 3-Methyl-1-hydroxybutyl-ThPP + Enzyme N6-(lipoyl)lysine and Thiamin diphosphate + [Dihydrolipoyllysine-residue (2-methylpropanoyl)transferase] S-(3-methylbutanoyl)dihydrolipoyllysine. 3-Methyl-1-hydroxybutyl-ThPP + Enzyme N6-(lipoyl)lysine <=> [Dihydrolipoyllysine-residue (2-methylpropanoyl)transferase] S-(3-methylbutanoyl)dihydrolipoyllysine + Thiamin diphosphate (R07602, EC 1.2.4.4). Catalysed by 2-oxoisovalerate dehydrogenase E1 component: SY85_16640, SY85_21310.
- Links Thiamin diphosphate + (S)-3-Methyl-2-oxopentanoic acid and 2-Methyl-1-hydroxybutyl-ThPP. (S)-3-Methyl-2-oxopentanoic acid + Thiamin diphosphate <=> 2-Methyl-1-hydroxybutyl-ThPP + CO2 (R07603, EC 1.2.4.4). Catalysed by 2-oxoisovalerate dehydrogenase E1 component: SY85_16640, SY85_21310.
- Links 2-Methyl-1-hydroxybutyl-ThPP + Enzyme N6-(lipoyl)lysine and Thiamin diphosphate + [Dihydrolipoyllysine-residue (2-methylpropanoyl)transferase] S-(2-methylbutanoyl)dihydrolipoyllysine. 2-Methyl-1-hydroxybutyl-ThPP + Enzyme N6-(lipoyl)lysine <=> [Dihydrolipoyllysine-residue (2-methylpropanoyl)transferase] S-(2-methylbutanoyl)dihydrolipoyllysine + Thiamin diphosphate (R07604, EC 1.2.4.4). Catalysed by 2-oxoisovalerate dehydrogenase E1 component: SY85_16640, SY85_21310.
- [Dihydrolipoyllysine-residue succinyltransferase] S-glutaryldihydrolipoyllysine => Enzyme N6-(dihydrolipoyl)lysine + Glutaryl-CoA. Glutaryl-CoA + Enzyme N6-(dihydrolipoyl)lysine <=> CoA + [Dihydrolipoyllysine-residue succinyltransferase] S-glutaryldihydrolipoyllysine (R02571, EC 2.3.1.61). Catalysed by 2-oxoglutarate dehydrogenase E2 component (dihydrolipoamide succinyltransferase): SY85_04775, SY85_07220.
- [Dihydrolipoyllysine-residue succinyltransferase] S-succinyldihydrolipoyllysine => Succinyl-CoA + Enzyme N6-(dihydrolipoyl)lysine. Succinyl-CoA + Enzyme N6-(dihydrolipoyl)lysine <=> CoA + [Dihydrolipoyllysine-residue succinyltransferase] S-succinyldihydrolipoyllysine (R02570, EC 2.3.1.61). Catalysed by 2-oxoglutarate dehydrogenase E2 component (dihydrolipoamide succinyltransferase): SY85_04775, SY85_07220.

Modules complete in this genome
- Glycine cleavage system (M00621)
- Pyruvate oxidation, pyruvate => acetyl-CoA (M00307)
- Lipoic acid biosynthesis, plants and bacteria, octanoyl-ACP => dihydrolipoyl-E2/H (M00881)
